A KEGG organism pathway
Organism: Romboutsia ilealis (Prokaryotes > Bacteria > Clostridia > Romboutsia)
Genes are placed on KEGG's reference pathway by orthology. The organism may not use every step.
Only part of this genome's gene assignments is listed here.

[Reactions]
- 1-Phosphatidyl-D-myo-inositol => Inositol 1-phosphate. 1-Phosphatidyl-D-myo-inositol + H2O <=> Inositol 1-phosphate + 1,2-Diacyl-sn-glycerol (R03332, EC 3.1.4.3). Catalysed by phospholipase C: CRIB_2125.
- Glycerone phosphate => D-Glyceraldehyde 3-phosphate. D-Glyceraldehyde 3-phosphate <=> Glycerone phosphate (R01015, EC 5.3.1.1). Catalysed by triosephosphate isomerase (TIM): CRIB_189.

Name of this pathway: Inositol phosphate metabolism - Romboutsia ilealis
KEGG pathway ril00562
Class: Metabolism > Carbohydrate metabolism
